Polypeptide chain elongation in Aequorivita lipolytica

Class: Protein biosynthesis. Proteins placed by automatic annotation (unreviewed entries).

Other members. Genes: efp (ESV24_12080, A0A5C6YLI2)
